Organism: Nematostella vectensis. Proteins placed by automatic annotation (unreviewed entries).

Sub-pathway: UMP from uridine
Step 1 of 1: uridine/cytidine kinase (EC 2.7.1.48). Genes: NEMVEDRAFT_v1g206949 (A7S545), NEMVEDRAFT_v1g149979 (A7T8B4)
  cytidine + ATP = CMP + ADP + H(+) [RHEA:24674]
  uridine + ATP = UMP + ADP + H(+) [RHEA:16825]

Pathway: UMP biosynthesis via salvage pathway (pyrimidine metabolism) in Nematostella vectensis.
